Organism: Lolium perenne
Source: MapMan bin assignment (PLAZA 5.0)

Genes assigned to this bin (1):
- V3.Lp_chr4_0G6760

MapMan bin: Cellular respiration > oxidative phosphorylation > cytochrome c oxidase complex > accessory assembly components > component COX11
Identifier: 2.4.5.2.1
Parent bin: Cellular respiration > oxidative phosphorylation > cytochrome c oxidase complex > accessory assembly components
